Selenocompound metabolism - Pseudorhodobacter turbinis
KEGG pathway pseb00450
Organism: Pseudorhodobacter turbinis (Prokaryotes > Bacteria > Alphaproteobacteria > Pseudorhodobacter)
Derived from the reference map by orthology, which does not show that the pathway is active here.
Class: Metabolism > Metabolism of other amino acids

[Reactions]
L-Selenocysteine => L-Alanine + Hydrogen selenide. L-Selenocysteine + Reduced acceptor <=> Hydrogen selenide + L-Alanine + Acceptor (R03599, EC 4.4.1.16). Catalysed by cysteine desulfurase / selenocysteine lyase: EOK75_14035, EOK75_16850.
Hydrogen selenide => Selenophosphoric acid. ATP + Hydrogen selenide + H2O <=> AMP + Selenophosphoric acid + Orthophosphate (R03595, EC 2.7.9.3). Catalysed by selenide, water dikinase: selD (EOK75_17320).
Selenate => Adenylyl selenate. ATP + Selenate <=> Diphosphate + Adenylyl selenate (R04929, EC 2.7.7.4). Catalysed by bifunctional enzyme CysN/CysC: cysN (EOK75_17890); sulfate adenylyltransferase subunit 2: cysD (EOK75_17885).
Se-Methyl-L-selenocysteine => Methaneselenol. Se-Methyl-L-selenocysteine + H2O <=> Pyruvate + Ammonia + Methaneselenol (R09366, EC 4.4.1.1). Catalysed by cystathionine gamma-lyase: EOK75_17675, EOK75_06785.
L-Selenocystathionine => Selenohomocysteine. L-Selenocystathionine + H2O <=> Selenohomocysteine + Ammonia + Pyruvate (R04941, EC 4.4.1.13). Catalysed by cysteine-S-conjugate beta-lyase: EOK75_17685.
Selenohomocysteine => L-Selenomethionine. Selenohomocysteine + 5-Methyltetrahydropteroyltri-L-glutamate <=> L-Selenomethionine + Tetrahydropteroyltri-L-glutamate (R09365, EC 2.1.1.13). Catalysed by 5-methyltetrahydrofolate--homocysteine methyltransferase: bmt (EOK75_13725), metH (EOK75_09980), EOK75_09985, EOK75_15315.
L-Selenomethionine => Methaneselenol. L-Selenomethionine + H2O <=> Methaneselenol + Ammonia + 2-Oxobutanoate (R04770, EC 4.4.1.1, 4.4.1.11). Catalysed by cystathionine gamma-lyase: EOK75_17675, EOK75_06785; methionine-gamma-lyase: EOK75_06790.
L-Selenomethionine => Selenomethionyl-tRNA(Met). ATP + L-Selenomethionine + tRNA(Met) <=> AMP + Diphosphate + Selenomethionyl-tRNA(Met) (R04773, EC 6.1.1.10). Catalysed by methionyl-tRNA synthetase: EOK75_12725.
Selenite => Hydrogen selenide. Hydrogen selenide + 3 NADP+ + 3 H2O <=> Selenite + 3 NADPH + 5 H+ (R03596, EC 1.8.1.9). Catalysed by thioredoxin reductase (NADPH): trxB (EOK75_12055).
Methylselenic acid => Methaneselenol. 2 NADPH + 2 H+ + Methylselenic acid <=> 2 NADP+ + 2 H2O + Methaneselenol (R09372, EC 1.8.1.9). Catalysed by thioredoxin reductase (NADPH): trxB.
